Organism: Rhodococcoides kyotonense. Proteins placed by automatic annotation (unreviewed entries).

Sub-pathway: L-ectoine from L-aspartate 4-semialdehyde
Step 1 of 3: diaminobutyrate--2-oxoglutarate transaminase (EC 2.6.1.76). Genes: A3K89_20130 (A0A177YJT6)
  L-2,4-diaminobutanoate + 2-oxoglutarate = L-aspartate 4-semialdehyde + L-glutamate [RHEA:11160]
Step 2 of 3: diaminobutyrate acetyltransferase (EC 2.3.1.178); diaminobutyrate--2-oxoglutarate transaminase (EC 2.6.1.76). Genes: SAMN05421642_105249 (A0A239HFN6)
  L-2,4-diaminobutanoate + acetyl-CoA = (2S)-4-acetamido-2-aminobutanoate + CoA + H(+) [RHEA:16901]
  L-2,4-diaminobutanoate + 2-oxoglutarate = L-aspartate 4-semialdehyde + L-glutamate [RHEA:11160]
Step 3 of 3: ectoine synthase (EC 4.2.1.108). Genes: ectC (A3K89_20135, A0A177YK40), ectC (SAMN05421642_105248, A0A239HIW0)
  (2S)-4-acetamido-2-aminobutanoate = L-ectoine + H2O [RHEA:17281]

Pathway: ectoine biosynthesis (amine and polyamine biosynthesis) in Rhodococcoides kyotonense.
